phospholipid desaturation

Organism: Brachypodium distachyon
Source: BrachypodiumCyc table of 20230103 (computationally predicted pathway/genome database)

Reactions in order:
1. 1-oleoyl-2-oleoyl-phosphatidylcholine + dioxygen + 2 ferrocytochrome b5 + 2 H+ => 1-linoleoyl-2-oleoyl-phosphatidylcholine + 2 H2O + 2 ferricytochrome b5 (EC 1.14.19.22; RXN-8320)
   no enzyme is linked to this step in the database
2. 1-linoleoyl-2-oleoyl-phosphatidylcholine + dioxygen + 2 ferrocytochrome b5 + 2 H+ => 1-α-linolenoyl-2-oleoyl-phosphatidylcholine + 2 H2O + 2 ferricytochrome b5 (EC 1.14.19.25; RXN-8321)
   no enzyme is linked to this step in the database
3. 1-α-linolenoyl-2-oleoyl-phosphatidylcholine + dioxygen + 2 ferrocytochrome b5 + 2 H+ => 1-α-linolenoyl-2-linoleoyl-phosphatidylcholine + 2 H2O + 2 ferricytochrome b5 (EC 1.14.19.22; RXN-8330)
   no enzyme is linked to this step in the database
4. 1-oleoyl-2-oleoyl-phosphatidylcholine + dioxygen + 2 ferrocytochrome b5 + 2 H+ => 1-oleoyl-2-linoleoyl-phosphatidylcholine + 2 H2O + 2 ferricytochrome b5 (EC 1.14.19.22; RXN-8327)
   no enzyme is linked to this step in the database
5. 1-oleoyl-2-linoleoyl-phosphatidylcholine + dioxygen + 2 ferrocytochrome b5 + 2 H+ => 1-linoleoyl-2-linoleoyl-phosphatidylcholine + 2 H2O + 2 ferricytochrome b5 (EC 1.14.19.22; RXN-8322)
   no enzyme is linked to this step in the database
6. 1-linoleoyl-2-linoleoyl-phosphatidylcholine + dioxygen + 2 ferrocytochrome b5 + 2 H+ => 1-α-linolenoyl-2-linoleoyl-phosphatidylcholine + 2 H2O + 2 ferricytochrome b5 (EC 1.14.19.25; RXN-8323)
   no enzyme is linked to this step in the database
7. 1-α-linolenoyl-2-linoleoyl-phosphatidylcholine + dioxygen + 2 ferrocytochrome b5 + 2 H+ => 1-α-linolenoyl-2-α-linolenoyl-phosphatidylcholine + 2 H2O + 2 ferricytochrome b5 (EC 1.14.19.25; RXN-8331)
   no enzyme is linked to this step in the database
   follows step 3
8. 1-oleoyl-2-linoleoyl-phosphatidylcholine + dioxygen + 2 ferrocytochrome b5 + 2 H+ => 1-oleoyl-2-α-linolenoyl-phosphatidylcholine + 2 H2O + 2 ferricytochrome b5 (EC 1.14.19.25; RXN-8326)
   no enzyme is linked to this step in the database
   follows step 4
9. 1-oleoyl-2-α-linolenoyl-phosphatidylcholine + dioxygen + 2 ferrocytochrome b5 + 2 H+ => 1-linoleoyl-2-α-linolenoyl-phosphatidylcholine + 2 H2O + 2 ferricytochrome b5 (EC 1.14.19.22; RXN-8324)
   no enzyme is linked to this step in the database
10. 1-linoleoyl-2-oleoyl-phosphatidylcholine + dioxygen + 2 ferrocytochrome b5 + 2 H+ => 1-linoleoyl-2-linoleoyl-phosphatidylcholine + 2 H2O + 2 ferricytochrome b5 (EC 1.14.19.22; RXN-8328)
   no enzyme is linked to this step in the database
   follows step 1
11. 1-linoleoyl-2-linoleoyl-phosphatidylcholine + dioxygen + 2 ferrocytochrome b5 + 2 H+ => 1-linoleoyl-2-α-linolenoyl-phosphatidylcholine + 2 H2O + 2 ferricytochrome b5 (EC 1.14.19.25; RXN-8329)
   no enzyme is linked to this step in the database
   follows step 5
12. 1-linoleoyl-2-α-linolenoyl-phosphatidylcholine + dioxygen + 2 ferrocytochrome b5 + 2 H+ => 1-α-linolenoyl-2-α-linolenoyl-phosphatidylcholine + 2 H2O + 2 ferricytochrome b5 (EC 1.14.19.25; RXN-8325)
   no enzyme is linked to this step in the database
   follows step 9
13. 1-oleoyl-2-palmitoyl-phosphatidylglycerol + dioxygen + 2 reduced ferredoxin [iron-sulfur] cluster + 2 H+ => 1-linoleoyl-2-palmitoyl-phosphatidylglycerol + 2 H2O + 2 oxidized ferredoxin [iron-sulfur] cluster (EC 1.14.19.23; RXN-8316)
   no enzyme is linked to this step in the database
14. 1-linoleoyl-2-palmitoyl-phosphatidylglycerol + dioxygen + 2 reduced ferredoxin [iron-sulfur] cluster + 2 H+ => 1-α-linolenoyl-2-palmitoyl-phosphatidylglycerol + 2 H2O + 2 oxidized ferredoxin [iron-sulfur] cluster (EC 1.14.19.35; RXN-8317)
   no enzyme is linked to this step in the database
15. 1-α-linolenoyl-2-palmitoyl-phosphatidylglycerol + dioxygen + 2 reduced ferredoxin [iron-sulfur] cluster + 2 H+ => 1-α-linolenoyl-2-(3E)-hexadecenoyl-phosphatidylglycerol + 2 H2O + 2 oxidized ferredoxin [iron-sulfur] cluster (EC 1.14.19.43; RXN-8319)
   enzyme: 1-18:3-2-16:0-phosphatidylglycerol desaturase, encoded by Bradi3g15300
16. 1-oleoyl-2-palmitoyl-phosphatidylglycerol + dioxygen + 2 reduced ferredoxin [iron-sulfur] cluster + 2 H+ => 1-oleoyl-2-(3E)-hexadecenoyl-phosphatidylglycerol + 2 H2O + 2 oxidized ferredoxin [iron-sulfur] cluster (EC 1.14.19.43; RXN-1725)
   enzyme: 1-18:1-2-16:0-phosphatidylglycerol desaturase, encoded by Bradi3g15300
17. 1-oleoyl-2-(3E)-hexadecenoyl-phosphatidylglycerol + dioxygen + 2 reduced ferredoxin [iron-sulfur] cluster + 2 H+ => 1-linoleoyl-2-(3E)-hexadecenoyl-phosphatidylglycerol + 2 H2O + 2 oxidized ferredoxin [iron-sulfur] cluster (EC 1.14.19.23; RXN-1726)
   no enzyme is linked to this step in the database
18. 1-linoleoyl-2-palmitoyl-phosphatidylglycerol + dioxygen + 2 reduced ferredoxin [iron-sulfur] cluster + 2 H+ => 1-linoleoyl-2-(3E)-hexadecenoyl-phosphatidylglycerol + 2 H2O + 2 oxidized ferredoxin [iron-sulfur] cluster (EC 1.14.19.43; RXN-8318)
   enzyme: 1-18:2-2-16:0-phosphatidylglycerol desaturase, encoded by Bradi3g15300
   follows step 13
19. 1-linoleoyl-2-(3E)-hexadecenoyl-phosphatidylglycerol + dioxygen + 2 reduced ferredoxin [iron-sulfur] cluster + 2 H+ => 1-α-linolenoyl-2-(3E)-hexadecenoyl-phosphatidylglycerol + 2 H2O + 2 oxidized ferredoxin [iron-sulfur] cluster (EC 1.14.19.35; RXN-1727)
   no enzyme is linked to this step in the database
   follows step 17
20. 1-palmitoyl-2-oleoyl-phosphatidylcholine + dioxygen + 2 ferrocytochrome b5 + 2 H+ => 1-palmitoyl-2-linoleoyl-phosphatidylcholine + 2 H2O + 2 ferricytochrome b5 (EC 1.14.19.22; RXN-8360)
   no enzyme is linked to this step in the database
21. 1-palmitoyl-2-linoleoyl-phosphatidylcholine + dioxygen + 2 ferrocytochrome b5 + 2 H+ => 1-palmitoyl-2-α-linolenoyl-phosphatidylcholine + 2 H2O + 2 ferricytochrome b5 (EC 1.14.19.25; RXN-8361)
   no enzyme is linked to this step in the database

Genes (1): Bradi3g15300

Identifier: PWY-762
Synonyms: fatty acid desaturation; polyunsaturated phospholipid biosynthesis
Pathway class: Phospholipid Biosynthesis
Evidence in the reference record: experimental
References: PMID 10677432

Summary (from the reference record of this pathway):
Fatty acids constitute a major component of plant membranes in the form of glycerolipids, mainly phosphoglycerolipids and glycosylglycerolipids. The majority of them have C16 or C18 carbon chains and are attached to the sn-1 and sn-2 positions of the glycerol backbone. In Arabidopsis, the major fatty acids are C16:0, C16:1, C16:2, C16:3, C18:1, C18:2, and C18:3. Unsaturated fatty acids are significant to membrane functions such as photosynthesis and cold tolerance. C16:3 and C18:3 together make up more than 90% of the fatty acid content of monogalactosyldiacylglycerol (MGDG), a major glycosylglycerolipid of leaf chloroplast membranes. C18:1 is desaturated from C18:0 in the form of stearoyl-ACP (oleate biosynthesis I (plants)) and is subsequently incorporated into glycerolipids. The rest of the unsaturated fatty acids, C16:1, C16:2, C16:3, C18:2 and C18:3, on the other hand, are desaturated from C16:0 or C18:1 after C16:0 and C18:1 are incorporated into glycerolipids. These latter desaturation processes are catalyzed by membrane-bound fatty acid desaturases, and occur in chloroplasts and ER. Fatty acid desaturation is best studied in Arabidopsis using desaturase mutants. The desaturation of phosphatidylglycerol occurs in the chloroplast, and the desaturation of phosphatidylcholine occurs in the ER. Note that desaturation occurs on both sn-1 and sn-2 acyl chains, and that the order of the desaturation steps on one chain versus the other is not known. Here, all the possible steps are presented.
